MTHFD2
Organism: Homo sapiens

Predicted complexes listed under this subunit:
1. MTHFD2, MTHFD2L [hu.MAP2]
2. MTHFD2, HDHD3, MTHFD2L [hu.MAP2]
3. MTHFD2, HENMT1, HDHD3, MTHFD2L [hu.MAP3]